L-methionine biosynthesis via de novo pathway in Soboliphyme baturini

Class: Amino-acid biosynthesis. Proteins placed by automatic annotation (unreviewed entries).

Sub-pathway: L-methionine from L-homocysteine (MetH route)
Step 1 of 1: methionine synthase (EC 2.1.1.13). Genes: SBAD_LOCUS2055 (A0A183IEL1)
  (6S)-5-methyl-5,6,7,8-tetrahydrofolate + L-homocysteine = (6S)-5,6,7,8-tetrahydrofolate + L-methionine [RHEA:11172]
